7-cyano-7-deazaguanine biosynthesis in Flavobacterium nitrogenifigens

Class: Purine metabolism. Proteins placed by automatic annotation (unreviewed entries).

Member: 6-carboxytetrahydropterin synthase (EC 4.1.2.50). Genes: SAMN06265220_1021026 (A0A521D464), SAMN06265220_104195 (A0A521EFX3), HNP37_003685 (A0A7W7J178), HNP37_001254 (A0A7W7N5X6)
  7,8-dihydroneopterin 3'-triphosphate + H2O = 6-carboxy-5,6,7,8-tetrahydropterin + triphosphate + acetaldehyde + 2 H(+) [RHEA:27966]
Member: 7-carboxy-7-deazaguanine synthase (EC 4.3.99.3). Genes: queE (SAMN06265220_1021138, A0A521D7H7), queE (HNP37_001366, A0A7W7IW89)
  6-carboxy-5,6,7,8-tetrahydropterin + H(+) = 7-carboxy-7-carbaguanine + NH4(+) [RHEA:27974]
